23S rRNA modification in Dolichospermum flos-aquae CCAP 1403 13F

Genome GCF_012516395.1 (Cyanobacteriota); 4 of 12 orthologous groups present.

- RlmN, 23S rRNA A2503 and tRNA A37 adenine C2-methylase RlmN (COG0820; EC 2.1.1.192): HGD76_RS05870 (WP_168695237.1, 356 aa)
  (1) adenosine(2503) in 23S rRNA + 2 reduced [2Fe-2S]-[ferredoxin] + 2 S-adenosyl-L-methionine = 2-methyladenosine(2503) in 23S rRNA + 5'-deoxyadenosine + L-methionine + 2 oxidized [2Fe-2S]-[ferredoxin] + S-adenosyl-L-homocysteine. (2) adenosine(37) in tRNA + 2 reduced [2Fe-2S]-[ferredoxin] + 2 S-adenosyl-L-methionine = 2-methyladenosine(37) in tRNA + 5'-deoxyadenosine + L-methionine + 2 oxidized [2Fe-2S]-[ferredoxin] + S-adenosyl-L-homocysteine
- RlhA, 23S rRNA C2501 and tRNA U34 5'-hydroxylation protein RlhA/YrrN/YrrO (COG0826): HGD76_RS07855 (WP_168695438.1, 829 aa)
- RluA, 23S rRNA- or tRNA-specific pseudouridine synthase RluA (COG0564; EC 5.4.99.28;EC 5.4.99.29): HGD76_RS14825 (WP_168633013.1, 311 aa), HGD76_RS19015 (WP_168696693.1, 539 aa)
  uridine(32) in tRNA = pseudouridine(32) in tRNA; uridine(746) in 23S rRNA = pseudouridine(746) in 23S rRNA
- MrnC, 23S rRNA maturation mini-RNase III (COG1939; EC 3.1.26.-): HGD76_RS04810 (WP_168695123.1, 159 aa)
Not found in this genome: RlmE (COG0293), RlmF (COG3129), RlmH (COG1576), RlmJ (COG2961), RlmK (COG1092), RlmL (COG0116), RlmM (COG2933), YhaM (COG3481)
